Organism: Coffea canephora
Source: MapMan bin assignment (PLAZA 5.0)

Subunit alpha (1):
Cc11_g09840

Subunit beta (1):
Cc05_g13460

MapMan bin: Amino acid metabolism > biosynthesis > shikimate family > tryptophan > tryptophan synthase heterodimer
Identifier: 4.1.5.3.5
Parent bin: Amino acid metabolism > biosynthesis > shikimate family > tryptophan
Child terms with annotated genes: Amino acid metabolism > biosynthesis > shikimate family > tryptophan > tryptophan synthase heterodimer > subunit alpha (1); Amino acid metabolism > biosynthesis > shikimate family > tryptophan > tryptophan synthase heterodimer > subunit beta (1)
